Sulfur metabolism in Leucobacter massiliensis
Subsystem of 1686285.3 (emmamglass/ProbioticsAndWomensHealth), a genome-scale metabolic model of Leucobacter massiliensis. It holds 3 reactions and 6 genes.
The model file names no subsystems; reactions are grouped by the subsystem or pathway that their identifiers have in BiGG, VMH, KEGG or MetaCyc, so a group may be only a fragment of its pathway.
Gene identifiers with a prefix, such as ltr:EVS81_11325, appear to be sequence matches in KEGG and can belong to other species.

- Alkanesulfonate + O2 + FMNH2 <=> H2O + FMN + Sulfite + RCHO in the cytosol. alkanesulfonate, reduced-FMN:oxygen oxidoreductase (EC 1.14.14.5), encoded by ltr:EVS81_11325 or pam:PANA_1376 or arh:AHiyo8_35660 or rle:pRL90242.
- HCN + H2S2O3 <=> Thiocyanate + H+ + Sulfite in the cytosol. thiosulfate:cyanide sulfurtranserase (EC 2.8.1.1), encoded by rop:ROP_30000.
- Decylubiquinone + 2 H2S2O3 <=> Decylubiquinol + Tetrathionate in the cytosol. thiosulfate:6-decylubiquinone oxidoreductase (EC 1.8.5.2), encoded by pvs:A1sIA79_01570.